Gluconeogenesis in Sphingobium xenophagum

Class: Carbohydrate biosynthesis. Proteins placed by automatic annotation (unreviewed entries).

Member: phosphoenolpyruvate carboxykinase (GTP) (EC 4.1.1.32). Genes: pckG (MBESOW_P1952, A0A249MZP8)
  oxaloacetate + GTP = phosphoenolpyruvate + GDP + CO2 [RHEA:10388]
Member: glucose-6-phosphate isomerase (EC 5.3.1.9). Genes: pgi (MBESOW_P2437, A0A401J3H7)
  alpha-D-glucose 6-phosphate = beta-D-fructose 6-phosphate [RHEA:11816]
Member: triose-phosphate isomerase (EC 5.3.1.1). Genes: tpiA (MBESOW_P1506, A0A249MPX9)
  D-glyceraldehyde 3-phosphate = dihydroxyacetone phosphate [RHEA:18585]
Member: phosphoenolpyruvate carboxykinase (ATP) (EC 4.1.1.49). Genes: pckA (MBESOW_P0474, A0A401IXT0), pckA (MBESOW_P2843, A0A401J4L1)
  oxaloacetate + ATP = phosphoenolpyruvate + ADP + CO2 [RHEA:18617]
